Benzoxazinoid biosynthesis in Arabidopsis lyrata subsp. lyrata
Subsystem of Path2Models BMID000000141464, a genome-scale metabolic model of Arabidopsis lyrata subsp. lyrata. It holds 1 reaction and 2 genes.
The model assigns no subsystems; reactions are grouped by the KEGG pathway of their KEGG reaction, so a group may be only a fragment of its pathway. Arrows are two-way because the pipeline did not curate directions.

reaction | equation | compartment | EC | gene rule | PMID
MNXR5141_i: (1S,2R)-1-C-(indol-3-yl)glycerol 3-phosphate D-glyceraldehyde-3-phosphate-lyase | indole + D-glyceraldehyde 3-phosphate ⇌ (1S,2R)-1-C-(indol-3-yl)glycerol 3-phosphate(2-) | intracellular | 4.1.2.8, 4.2.1.20 | LOC9314060 or LOC9308898 | -